Enterococcus faecalis 111540047-1

Carbohydrate-active enzymes of this genome, by CAZy family (locus or protein name [GenBank protein]).
Taxonomy ID: 1351
Lineage: cellular organisms; Bacteria; Bacillati; Bacillota; Bacilli; Lactobacillales; Enterococcaceae; Enterococcus
Glycoside Hydrolases (GH) in 48 proteins; GlycosylTransferases (GT) in 26 proteins; Polysaccharide Lyases (PL) in 2 proteins; Carbohydrate Esterases (CE) in 3 proteins; Auxiliary Activitys (AA) in 2 proteins; Carbohydrate-Binding Modules (CBM) in 10 proteins

GH1 (7): GKQ56_11330 [QKR94600.1]; GKQ56_04900 [QKR93422.1]; GKQ56_00405 (AscB) [QKR92611.1]; GKQ56_00400 [QKR92610.1]; GKQ56_10155 [QKR94398.1]; GKQ56_08615 [QKR94112.1]; GKQ56_00310 [QKR92593.1]
GH2 (1): GKQ56_04370 (EbgA) [QKR93319.1]
GH3 (1): GKQ56_10180 [QKR94402.1]
GH4 (1): GKQ56_09265 [QKR94237.1]
GH13 (3): GKQ56_09575 [QKR94293.1]; GKQ56_09580 [QKR94294.1]; GKQ56_08635 [QKR94115.1]
GH18 (2): GKQ56_14645 [QKR95199.1]; GKQ56_03900 [QKR93232.1]
GH23 (3): GKQ56_09055 [QKR94196.1]; GKQ56_07415 [QKR93887.1]; GKQ56_03605 [QKR93181.1]
GH25 (1): GKQ56_06275 [QKR93677.1]
GH25+CBM50+CBM50 (3): GKQ56_11585 [QKR94650.1]; GKQ56_00005 [QKR92535.1]; GKQ56_06855 [QKR93785.1]
GH31 (1): GKQ56_13865 [QKR95062.1]
GH32 (1): GKQ56_08630 [QKR95265.1]
GH35 (2): GKQ56_07665 [QKR93932.1]; GKQ56_07550 [QKR93909.1]
GH38 (1): GKQ56_08135 [QKR94022.1]
GH63 (1): GKQ56_01255 [QKR92745.1]
GH65 (2): GKQ56_02435 [QKR92959.1]; GKQ56_11970 [QKR94715.1]
GH73 (3): GKQ56_04750 [QKR93392.1]; GKQ56_00640 [QKR92628.1]; GKQ56_05905 [QKR93608.1]
GH73+CBM50 (1): GKQ56_08740 [QKR94134.1]
GH73+CBM50+CBM50+CBM50+CBM50+CBM50+CBM50 (1): GKQ56_12690 [QKR94853.1]
GH88 (1): GKQ56_05985 [QKR93623.1]
GH92 (1): GKQ56_06080 [QKR93639.1]
GH94 (1): GKQ56_10175 [QKR94401.1]
GH105 (1): GKQ56_14325 [QKR95140.1]
GH125 (1): GKQ56_08130 [QKR94021.1]
GH126 (1): GKQ56_12325 [QKR95292.1]
GH136 (1): GKQ56_06015 [QKR93628.1]
GH154 (1): GKQ56_05980 [QKR93622.1]
GH170 (3): GKQ56_05480 [QKR93529.1]; GKQ56_08980 [QKR94181.1]; GKQ56_12560 [QKR94827.1]
GHnc (1): GKQ56_11615 [QKR94656.1]
GT2 (11): GKQ56_06265 [QKR93675.1]; GKQ56_06180 [QKR93658.1]; GKQ56_12310 [QKR94780.1]; GKQ56_14015 [QKR95089.1]; GKQ56_06240 [QKR93670.1]; GKQ56_06190 [QKR93660.1]; GKQ56_03545 [QKR93172.1]; GKQ56_06215 [QKR93665.1]; GKQ56_05220 [QKR93481.1]; GKQ56_05345 [QKR93503.1]; GKQ56_06290 [QKR93680.1]
GT2+GT2 (2): GKQ56_05225 [QKR93482.1]; GKQ56_06245 [QKR93671.1]
GT4 (2): GKQ56_03770 [QKR93206.1]; GKQ56_03775 [QKR93207.1]
GT8 (2): GKQ56_07640 [QKR93927.1]; GKQ56_07635 [QKR93926.1]
GT28 (1): GKQ56_11430 (MurG) [QKR94620.1]
GT51 (3): GKQ56_13300 [QKR94962.1]; GKQ56_10605 [QKR94485.1]; GKQ56_07970 [QKR93991.1]
GT119 (4): GKQ56_05380 [QKR93510.1]; GKQ56_09880 [QKR94346.1]; GKQ56_05175 [QKR93473.1]; GKQ56_09875 [QKR94345.1]
GTnc (1): GKQ56_06185 [QKR93659.1]
PL12 (1): GKQ56_13565 [QKR95013.1]
CE4 (1): GKQ56_07585 [QKR93916.1]
CE7 (1): GKQ56_10190 [QKR94404.1]
CE9 (1): GKQ56_09790 (NagA) [QKR94331.1]
AA10 (2): GKQ56_02040 [QKR92884.1]; GKQ56_14640 [QKR95198.1]
CBM32+PL8 (1): GKQ56_03055 [QKR93078.1]
CBM34+GH13 (1): GKQ56_09585 [QKR94295.1]
CBM50 (3): GKQ56_08925 [QKR94170.1]; GKQ56_14250 [QKR95128.1]; GKQ56_05245 [QKR93485.1]